Peroxisomal fatty acid beta-oxidation in Microsporum canis CBS 113480

Class: Lipid metabolism. Proteins placed by automatic annotation (unreviewed entries).

Member: acyl-CoA oxidase (EC 1.3.3.6). Genes: MCYG_01436 (C5FGY7)
  a 2,3-saturated acyl-CoA + O2 = a (2E)-enoyl-CoA + H2O2 [RHEA:38959]
